Organism: Arthrobacter alpinus. Proteins placed by automatic annotation (unreviewed entries).

Sub-pathway: 1-deoxy-D-xylulose 5-phosphate from D-glyceraldehyde 3-phosphate and pyruvate
Step 1 of 1: 1-deoxy-D-xylulose-5-phosphate synthase (EC 2.2.1.7). Genes: dxs (AOC05_05320, A0A0M4RNL0)
  D-glyceraldehyde 3-phosphate + pyruvate + H(+) = 1-deoxy-D-xylulose 5-phosphate + CO2 [RHEA:12605]

Pathway: 1-deoxy-D-xylulose 5-phosphate biosynthesis (metabolic intermediate biosynthesis) in Arthrobacter alpinus.
